One subsystem of AGORA2 Micrococcus luteus ERR2221282, a genome-scale metabolic model of Micrococcus luteus ERR2221282, version 2.01: 7 reactions and 3 genes.
Reactions are grouped by the subsystem they have in other AGORA2 strains.

- Maltose + maltotriose => D-glucose + Maltotetraose in the cytoplasm. Amylomaltase (maltotriose) (EC 2.4.1.25), encoded by ERR2221282.contigs.RAST.CDS.1788. MetaNetX MNXR94163.
- Maltose + Maltotetraose => D-glucose + maltopentaose in the cytoplasm. Amylomaltase (maltotetraose) (EC 2.4.1.25), encoded by ERR2221282.contigs.RAST.CDS.1788. MetaNetX MNXR94164.
- Maltose + maltopentaose => D-glucose + Maltohexaose in the cytoplasm. Amylomaltase (maltopentaose) (EC 2.4.1.25), encoded by ERR2221282.contigs.RAST.CDS.1788. MetaNetX MNXR94165.
- Maltose + Maltohexaose => D-glucose + maltoheptaose in the cytoplasm. Amylomaltase (maltohexaose) (EC 2.4.1.25), encoded by ERR2221282.contigs.RAST.CDS.1788. MetaNetX MNXR94166.
- H2O + Maltose => 2 D-glucose in the cytoplasm. Alpha-Glucosidase (EC 3.2.1.20), encoded by ERR2221282.contigs.RAST.CDS.2241. KEGG R00028; MetaNetX MNXR101350.
- phosphate + alpha,alpha-Trehalose 6-phosphate <=> D-Glucose 1-phosphate + D-Glucose 6-phosphate in the cytoplasm. trehalose 6-phosphate:phosphate b-D-glucosyltransferase (EC 2.4.1.216), encoded by ERR2221282.contigs.RAST.CDS.675. MetaNetX MNXR70913.
- H2O + Trehalose => 2 D-glucose in the cytoplasm. Alpha, Alpha-Trehalase (EC 3.2.1.28), no gene assigned. KEGG R06103; MetaNetX MNXR95163.

Genes: ERR2221282.contigs.RAST.CDS.1788, ERR2221282.contigs.RAST.CDS.2241, ERR2221282.contigs.RAST.CDS.675

Subsystem: Starch and sucrose metabolism